MapMan bin: RNA biosynthesis > RNA polymerase II-dependent transcription > transcription termination > R-loop removal > plastidial DNA:RNA hybrid helicase (RHON1)
Species: Lolium perenne
Database: MapMan bin assignment (PLAZA 5.0)
Identifier: 15.3.6.2.4
Parent bin: RNA biosynthesis > RNA polymerase II-dependent transcription > transcription termination > R-loop removal

Genes assigned to this bin (1):
- V3.Lp_chr6_0G19964
